Mycoplasmopsis cynos NCTC10142
==============================

Carbohydrate-active enzymes of this genome, by CAZy family (locus or protein name [GenBank protein]).
Taxonomy ID: 171284
Lineage: cellular organisms; Bacteria; Bacillati; Mycoplasmatota; Mycoplasmoidales; Metamycoplasmataceae; Mycoplasmopsis
Glycoside Hydrolases (GH) in 11 proteins; Carbohydrate Esterases (CE) in 1 proteins; Carbohydrate-Binding Modules (CBM) in 2 proteins

GH2 (1): NCTC10142_00696 (LacZ) [VEU64929.1]
GH13 (3): NCTC10142_00146 (Mcyn0025_2) [VEU64406.1]; NCTC10142_00108 (Mcyn0025_1) [VEU64370.1]; NCTC10142_00177 (MalL) [VEU64437.1]
GH20 (1): NCTC10142_00813 [VEU65032.1]
GH33 (2): NCTC10142_00477 (Mcyn0385_1) [VEU64719.1]; NCTC10142_00479 [VEU64721.1]
GH65 (1): NCTC10142_00178 (KojP) [VEU64438.1]
GH84 (1): NCTC10142_00748 (Nagh_4) [VEU64979.1]
CE9 (1): NCTC10142_00314 (NagA) [VEU64560.1]
CBM32+GH20 (1): NCTC10142_00802 (ChB) [VEU65021.1]
CBM48+GH13 (1): NCTC10142_00176 (AmyX) [VEU64436.1]